# Fanconi anemia pathway - Salpingoeca rosetta
KEGG pathway sre03460
Organism: Salpingoeca rosetta (Eukaryotes > Protists > other Opisthokonta > Choanoflagellates)
Derived from the reference map by orthology, which does not show that the pathway is active here.
Class: Genetic Information Processing > Replication and repair

The Fanconi anemia pathway is required for the efficient repair of damaged DNA, especially interstrand cross-links (ICLs). DNA ICL is directly recognized by FANCM and associated proteins, that recruit the FA core complex. The FA core complex monoubiquitinates FANCD2 and FANCI. The monoubiquitinated FANCD2/FANCI becomes an active form and interacts with a series of DNA repair proteins and facilitates downstream repair pathways. Fanconi anemia is caused by mutations in one of at least 13 FA genes and is characterized by congenital growth abnormalities, bone marrow failure and cancer predisposition.

Interactions and regulation (reference wiring, genes placed by orthology)
PTSG_00446 [ATR] phosphorylates PTSG_06208 [FANCI].
PTSG_06556 [FAAP24] binds PTSG_11688 [TELO2].
PTSG_11688 [TELO2] activates PTSG_00446 [ATR].
The complex of PTSG_05046 [UBE2T] + PTSG_06556 [FAAP24] ubiquitinates PTSG_06208 [FANCI].
The complex of PTSG_07479 [BLM] + PTSG_07337 [RMI1] + PTSG_09515 [TOP3]/PTSG_10697 [TOP3] binds PTSG_10947 [RFA1]/PTSG_01490 [RFA2].
PTSG_09876 [BRIP1] activates the complex of PTSG_00253 [MLH1] + PTSG_02549 [PMS2].
PTSG_01097 [FAN1] activates the complex of PTSG_00253 [MLH1] + PTSG_02549 [PMS2].

Genes
PTSG_00446: kinase ATR [K06640; EC 2.7.11.1]
PTSG_06556: uncharacterized protein [K10898]
PTSG_11688: uncharacterized protein [K11137]
PTSG_02536: uncharacterized protein [K15361]
PTSG_05046: ubiquitin-conjugating enzyme E2 T [K13960; EC 2.3.2.23]
PTSG_06208: uncharacterized protein [K10895]
PTSG_00384: uncharacterized protein [K10870]
PTSG_05223: rad51 protein [K04482]
PTSG_09876: uncharacterized protein [K15362; EC 5.6.2.3]
PTSG_01097: uncharacterized protein [K15363; EC 3.1.21.-, 3.1.4.1]
PTSG_00253: uncharacterized protein [K08734]
PTSG_02549: Pms2 protein [K10858]
PTSG_04472: impB/mucB/samB family protein [K03515; EC 2.7.7.-]
PTSG_00544: DNA polymerase zeta catalytic subunit [K02350; EC 2.7.7.7]
PTSG_11536: uncharacterized protein [K03510; EC 2.7.7.7]
PTSG_13123: uncharacterized protein [K03511; EC 2.7.7.7]
PTSG_00018: uncharacterized protein [K16618; EC 2.7.7.7]
PTSG_07337: uncharacterized protein [K10990]
PTSG_09515: DNA topoisomerase [K03165; EC 5.6.2.1]
PTSG_10697: DNA topoisomerase III [K03165; EC 5.6.2.1]
PTSG_07479: RecQ5 [K10901; EC 5.6.2.4]
PTSG_10947: uncharacterized protein [K07466]
PTSG_01490: uncharacterized protein [K10739]
PTSG_12964: uncharacterized protein [K08991; EC 3.1.22.-]
PTSG_12965: uncharacterized protein [K08991; EC 3.1.22.-]
PTSG_11531: uncharacterized protein [K10882; EC 3.1.22.-]
PTSG_11542: uncharacterized protein [K10882; EC 3.1.22.-]
PTSG_11379: uncharacterized protein [K10848; EC 3.1.-.-]
PTSG_03016: excision repair cross-complementing rodent repair deficiency [K10849]
PTSG_01847: GIY-YIG domain-containing protein 1 [K15078; EC 3.6.1.-]
